A KEGG organism pathway
Organism: Cyclopterus lumpus (lumpfish) (Eukaryotes > Animals > Fishes > other Teleostei)
Projected from a reference pathway through KEGG orthologs, so not all of it need apply to this organism.

## Genes
* tyro3 (117725116): tyrosine-protein kinase receptor TYRO3 [K05116; EC 2.7.10.1]
* 117735721: CD209 antigen-like [K06563]
* phb1 (117735629): prohibitin 1 [K17080]
* 117733512: matrix remodeling-associated protein 8-like [K24402]

Name of this pathway: Virion - Flavivirus and Alphavirus - Cyclopterus lumpus (lumpfish)
KEGG pathway clum03264
Class: Genetic Information Processing > Information processing in viruses
